# Glycerolipid metabolism - Bacteroides hominis Tbg-22
KEGG pathway bhom00561
Organism: Bacteroides hominis Tbg-22
Genes are placed on KEGG's reference pathway by orthology. The organism may not use every step.
Only part of this genome's gene assignments is listed here.
Class: Metabolism > Lipid metabolism

[Reactions]
- Digalactosyl-diacylglycerol => 1,2-Diacyl-3-beta-D-galactosyl-sn-glycerol. Digalactosyl-diacylglycerol + H2O <=> 1,2-Diacyl-3-beta-D-galactosyl-sn-glycerol + D-Galactose (R04470, EC 3.2.1.22). Catalysed by alpha-galactosidase: OXB14_009670.
